EMBL GEMs Salinibacillus kushneri CGMCC 1 3566: Glyoxylate Metabolism
Organism: Salinibacillus kushneri CGMCC 1 3566
3 reactions and 2 genes.
The model file names no subsystems; reactions are grouped by the subsystem or pathway that their identifiers have in BiGG, VMH, KEGG or MetaCyc, so a group may be only a fragment of its pathway.

reaction | equation | compartment | EC | gene rule | PMID
Glycerate kinase | ATP + (R)-Glycerate -> 3-Phospho-D-glycerate + ADP + H+ | cytosol | 2.7.1.31 | WP_093137052.1 | -
Glycolate dehydrogenase (NAD) | Glyoxylate + H+ + Nicotinamide adenine dinucleotide - reduced -> Glycolate + Nicotinamide adenine dinucleotide | cytosol | 1.1.1.79 | WP_093131371.1 | -
Glycolate dehydrogenase (NADP) | Glyoxylate + H+ + Nicotinamide adenine dinucleotide phosphate - reduced -> Glycolate + Nicotinamide adenine dinucleotide phosphate | cytosol | 1.1.1.79 | WP_093131371.1 | -